Organism: Fischerella thermalis JSC-11. Proteins placed by automatic annotation (unreviewed entries).

Other members. Genes: FJSC11DRAFT_3896 (G6FYE7), FJSC11DRAFT_3897 (G6FYE8), FJSC11DRAFT_3905 (G6FYF6)

Pathway: Fe-Mo cofactor biosynthesis (cofactor biosynthesis) in Fischerella thermalis JSC-11.
